Organism: Homo sapiens
Evidence: text mining, prediction, high-throughput screens or automatic expansion of pathway diagrams; not curated as such by hand

Text-mined or predicted regulation:
MEOX2 (Homeobox protein MOX-2) induces transcription of [this gene product] [ExTRI; PMID 16335786]
Transcription factors without a cited paper, each regulates transcription of [this gene product]: CEBPA, E2F1, E2F4, EGR1, ESR1, ETS1, FOS, FOXA1, GATA2, GATA3, HNF4A, STAT1, TFAP2C [PAZAR, DoRothEA confidence D]; E2F5, ESR2, GLYR1, HHEX, ZNF766 [ReMap, DoRothEA confidence D]; TAL1 [ENCODE-proximal]

Target: RNF10
Identifier: Q8N5U6
Protein name: E3 ubiquitin-protein ligase RNF10